Nicotinate and nicotinamide metabolism - Wenzhouxiangella sp. AB-CW3
KEGG pathway wez00760
Organism: Wenzhouxiangella sp. AB-CW3 (Prokaryotes > Bacteria > other Gammaproteobacteria > Wenzhouxiangella)
Genes are placed on KEGG's reference pathway by orthology. The organism may not use every step.
Class: Metabolism > Metabolism of cofactors and vitamins

NAD biosynthesis, aspartate => quinolinate => NAD (module M00115, partly present):
Step 1: L-Aspartate => Iminoaspartate. Reaction R00481 or R07410 or R07407. No gene is listed for this step.
Step 2: Iminoaspartate => Quinolinate. Quinolinate + 2 H2O + Orthophosphate <=> Iminoaspartate + Glycerone phosphate (R04292, EC 2.5.1.72). Catalysed by quinolinate synthase: nadA (IC757_07440).
Step 3: Quinolinate => Nicotinate D-ribonucleotide. Nicotinate D-ribonucleotide + Diphosphate + CO2 <=> Quinolinate + 5-Phospho-alpha-D-ribose 1-diphosphate (R03348, EC 2.4.2.19). Catalysed by nicotinate-nucleotide pyrophosphorylase (carboxylating): nadC (IC757_07445).
Step 4: Nicotinate D-ribonucleotide <=> Deamino-NAD+. ATP + Nicotinate D-ribonucleotide <=> Diphosphate + Deamino-NAD+ (R03005, EC 2.7.7.18). Catalysed by nicotinate-nucleotide adenylyltransferase: nadD (IC757_13905).
Step 5: Deamino-NAD+ => NAD+. ATP + Deamino-NAD+ + L-Glutamine + H2O <=> AMP + Diphosphate + NAD+ + L-Glutamate (R00257, EC 6.3.5.1). Catalysed by NAD+ synthase (glutamine-hydrolysing): IC757_05850.

Further reactions:
  Succinate semialdehyde => Succinate. Succinate semialdehyde + NAD+ + H2O <=> Succinate + NADH + H+ (R00713, EC 1.2.1.16). Catalysed by succinate-semialdehyde dehydrogenase / glutarate-semialdehyde dehydrogenase: IC757_04105.
  Succinate semialdehyde => Succinate. Succinate semialdehyde + NADP+ + H2O <=> Succinate + NADPH + H+ (R00714, EC 1.2.1.16, 1.2.1.79). Catalysed by succinate-semialdehyde dehydrogenase / glutarate-semialdehyde dehydrogenase: IC757_04105.
  Nicotinate D-ribonucleotide <=> Nicotinate. Nicotinate D-ribonucleotide + Diphosphate + ADP + Orthophosphate <=> Nicotinate + 5-Phospho-alpha-D-ribose 1-diphosphate + ATP + H2O + H+ (R01724, EC 6.3.4.21). Catalysed by nicotinate phosphoribosyltransferase: pncB (IC757_12085).
  Nicotinate D-ribonucleotide => Nicotinate D-ribonucleoside. Nicotinate D-ribonucleotide + H2O <=> Nicotinate D-ribonucleoside + Orthophosphate (R03346, EC 3.1.3.5). Catalysed by 5'/3'-nucleotidase: surE (IC757_05925).
  Deamino-NAD+ => Nicotinate D-ribonucleotide. Deamino-NAD+ + H2O <=> AMP + Nicotinate D-ribonucleotide (R03004, EC 3.6.1.22, 3.6.1.9). Catalysed by NAD+ diphosphatase: nudC (IC757_03700); nucleoside triphosphate diphosphatase: mazG (IC757_04015).
  Nicotinamide => Nicotinate. Nicotinamide + H2O <=> Nicotinate + Ammonia (R01268, EC 3.5.1.19). Catalysed by nicotinamidase/pyrazinamidase: IC757_12080.
  NAD+ => Nicotinamide D-ribonucleotide. NAD+ + H2O <=> AMP + Nicotinamide D-ribonucleotide (R00103, EC 3.6.1.22, 3.6.1.9). Catalysed by NAD+ diphosphatase: nudC; nucleoside triphosphate diphosphatase: mazG.
  Nicotinamide D-ribonucleotide <=> NAD+. ATP + Nicotinamide D-ribonucleotide <=> Diphosphate + NAD+ (R00137, EC 2.7.7.18). Catalysed by nicotinate-nucleotide adenylyltransferase: nadD.
  NAD+ => NADP+. ATP + NAD+ <=> ADP + NADP+ (R00104, EC 2.7.1.23). Catalysed by NAD+ kinase: IC757_06740.
  NAD+ => Nicotinamide. NAD+ + Histone N6-acetyl-L-lysine + H2O <=> Nicotinamide + Histone-L-lysine + O-Acetyl-ADP-ribose + H+ (R10633, EC 2.3.1.286). Catalysed by NAD-dependent protein deacetylase/lipoamidase: IC757_09420.
  NAD+ => Nicotinamide. NAD+ + Protein N6-acetyl-L-lysine + H2O <=> Nicotinamide + Protein lysine + O-Acetyl-ADP-ribose + H+ (R10634, EC 2.3.1.286). Catalysed by NAD-dependent protein deacetylase/lipoamidase: IC757_09420.
  NAD+ <=> NADP+. NADPH + NAD+ + H+ <=> NADP+ + NADH + H+ (R13176, EC 7.1.1.1). Catalysed by proton-translocating NAD(P)+ transhydrogenase subunit alpha: IC757_11775, IC757_11780; proton-translocating NAD(P)+ transhydrogenase subunit beta: IC757_11785.
  Nicotinamide D-ribonucleotide => Nicotinate D-ribonucleotide. Nicotinamide D-ribonucleotide + H2O <=> Nicotinate D-ribonucleotide + Ammonia (R02322, EC 3.5.1.42). Catalysed by nicotinamide-nucleotide amidase: IC757_10820.
  Nicotinamide D-ribonucleotide => Nicotinamide-beta-riboside. Nicotinamide D-ribonucleotide + H2O <=> Nicotinamide-beta-riboside + Orthophosphate (R02323, EC 3.1.3.5). Catalysed by 5'/3'-nucleotidase: surE.
